Solute transport > carrier-mediated transport > maltose transporter (MEX)
Lupinus albus, MapMan bin assignment (PLAZA 5.0)

Identifier: 24.2.14
Parent bin: Solute transport > carrier-mediated transport

Genes assigned to this bin (1):
- Lalb_Chr01g0000721
